A KEGG organism pathway
Organism: Methanohalophilus portucalensis (Prokaryotes > Archaea > Methanobacteriota > Methanohalophilus)
The steps and any description are KEGG's general ones. This genome's genes are matched to them by orthology.

[Reaction sequence 1]
Step 1: Sulfate <=> Adenylyl sulfate. ATP + Sulfate <=> Diphosphate + Adenylyl sulfate (R00529, EC 2.7.7.4). Catalysed by sulfate adenylyltransferase subunit 1: BKM01_05355; sulfate adenylyltransferase subunit 2: BKM01_05360.
Step 2: Adenylyl sulfate => 3'-Phosphoadenylyl sulfate. ATP + Adenylyl sulfate <=> ADP + 3'-Phosphoadenylyl sulfate (R00509, EC 2.7.1.25). Catalysed by adenylylsulfate kinase: BKM01_05365.
Step 3: 3'-Phosphoadenylyl sulfate => Sulfite. Thioredoxin + 3'-Phosphoadenylyl sulfate <=> Thioredoxin disulfide + Sulfite + Adenosine 3',5'-bisphosphate (R02021, EC 1.8.4.8). Catalysed by phosphoadenosine phosphosulfate reductase: BKM01_01650, BKM01_05625.
Step 4: Sulfite <=> Hydrogen sulfide. Hydrogen sulfide + 3 NADP+ + 3 H2O <=> Sulfite + 3 NADPH + 3 H+ (R00858, EC 1.8.1.2). Catalysed by anaerobic sulfite reductase subunit C: BKM01_07360.

[Further reactions]
- 3'-Phosphoadenylyl sulfate => Adenylyl sulfate. 3'-Phosphoadenylyl sulfate + H2O <=> Adenylyl sulfate + Orthophosphate (R00508, EC 3.1.3.7). Catalysed by 3'(2'), 5'-bisphosphate nucleotidase: BKM01_05370.
- Sulfite <=> Hydrogen sulfide. Sulfite + 3 NADH + 3 H+ <=> Hydrogen sulfide + 3 NAD+ + 3 H2O (R10146). Catalysed by anaerobic sulfite reductase subunit C: BKM01_07360.
- Hydrogen sulfide => Polysulfide. n Hydrogen sulfide + n Quinone <=> Polysulfide + n Hydroquinone (R10152, EC 1.8.5.4). Catalysed by sulfide:quinone oxidoreductase: BKM01_07065.
- L-Homoserine => O-Succinyl-L-homoserine. Succinyl-CoA + L-Homoserine <=> CoA + O-Succinyl-L-homoserine (R01777, EC 2.3.1.46). Catalysed by homoserine O-acetyltransferase/O-succinyltransferase: BKM01_06875.

[Other genes on the map]
- BKM01_06510: sulfonate ABC transporter substrate-binding protein [K15553]
- BKM01_06515: sulfonate ABC transporter permease [K15554]
- BKM01_06520: nitrate ABC transporter ATP-binding protein [K15555; EC 7.6.2.14]

This pathway is Sulfur metabolism - Methanohalophilus portucalensis.
KEGG pathway mpot00920
Class: Metabolism > Energy metabolism
